A KEGG organism pathway
Organism: Nocardia wallacei (Prokaryotes > Bacteria > Actinomycetota > Nocardia)
Genes are placed on KEGG's reference pathway by orthology. The organism may not use every step.

Reaction sequence 1 (genes listed for only part of it)
1) Sulfur-carrier protein => Adenylyl-[sulfur-carrier protein]. Reaction R07459. No gene is listed for this step.
2) Adenylyl-[sulfur-carrier protein] => Thiocarboxy-[sulfur-carrier protein]. Reaction R07461. No gene is listed for this step.
3) New starting compound: Glycine => Iminoglycine. Glycine + Oxygen <=> Iminoglycine + Hydrogen peroxide (R07463, EC 1.4.3.19). Catalysed by glycine oxidase: NWFMUON74_67530.
4) 1-Deoxy-D-xylulose 5-phosphate + Iminoglycine + Thiocarboxy-[sulfur-carrier protein] => 2-[(2R,5Z)-2-Carboxy-4-methylthiazol-5(2H)-ylidene]ethyl phosphate. 1-Deoxy-D-xylulose 5-phosphate + Iminoglycine + Thiocarboxy-[sulfur-carrier protein] <=> 2-[(2R,5Z)-2-Carboxy-4-methylthiazol-5(2H)-ylidene]ethyl phosphate + Sulfur-carrier protein + 2 H2O (R10247, EC 2.8.1.10). Catalysed by thiazole synthase: thiG (NWFMUON74_67510).
5) 2-[(2R,5Z)-2-Carboxy-4-methylthiazol-5(2H)-ylidene]ethyl phosphate => 2-(2-Carboxy-4-methylthiazol-5-yl)ethyl phosphate. Reaction R09977. No gene is listed for this step.
6) New starting compound: Aminoimidazole ribotide => 4-Amino-2-methyl-5-(phosphooxymethyl)pyrimidine. Aminoimidazole ribotide + S-Adenosyl-L-methionine <=> 4-Amino-2-methyl-5-(phosphooxymethyl)pyrimidine + 5'-Deoxyadenosine + L-Methionine + Formate + CO (R03472, EC 4.1.99.17). Catalysed by phosphomethylpyrimidine synthase: thiC (NWFMUON74_67330).
7) 4-Amino-2-methyl-5-(phosphooxymethyl)pyrimidine => 4-Amino-5-hydroxymethyl-2-methylpyrimidine diphosphate. ATP + 4-Amino-2-methyl-5-(phosphooxymethyl)pyrimidine <=> ADP + 4-Amino-5-hydroxymethyl-2-methylpyrimidine diphosphate (R04509, EC 2.7.4.7). Catalysed by hydroxymethylpyrimidine/phosphomethylpyrimidine kinase: thiD (NWFMUON74_67360).
8) 4-Amino-5-hydroxymethyl-2-methylpyrimidine diphosphate + 2-(2-Carboxy-4-methylthiazol-5-yl)ethyl phosphate => Thiamin monophosphate. 4-Amino-5-hydroxymethyl-2-methylpyrimidine diphosphate + 2-(2-Carboxy-4-methylthiazol-5-yl)ethyl phosphate <=> Thiamin monophosphate + Diphosphate + CO2 (R10712, EC 2.5.1.3). Catalysed by thiamine-phosphate pyrophosphorylase: thiE (NWFMUON74_67540).
9) Thiamin monophosphate => Thiamin diphosphate. ATP + Thiamin monophosphate <=> ADP + Thiamin diphosphate (R00617, EC 2.7.4.16). Catalysed by thiamine-monophosphate kinase: thiL (NWFMUON74_20700).

Reaction sequence 2 (genes listed for only part of it)
1) 5-(2-Hydroxyethyl)-4-methylthiazole => 4-Methyl-5-(2-phosphooxyethyl)thiazole. Reaction R04448. No gene is listed for this step.
2) New starting compound: 4-Amino-5-hydroxymethyl-2-methylpyrimidine => 4-Amino-2-methyl-5-(phosphooxymethyl)pyrimidine. ATP + 4-Amino-5-hydroxymethyl-2-methylpyrimidine <=> ADP + 4-Amino-2-methyl-5-(phosphooxymethyl)pyrimidine (R03471, EC 2.7.1.49). Catalysed by hydroxymethylpyrimidine/phosphomethylpyrimidine kinase: thiD.
3) 4-Amino-2-methyl-5-(phosphooxymethyl)pyrimidine => 4-Amino-5-hydroxymethyl-2-methylpyrimidine diphosphate. Reaction R04509 (thiD), as in step 7 of reaction sequence 1.
4) 4-Amino-5-hydroxymethyl-2-methylpyrimidine diphosphate + 4-Methyl-5-(2-phosphooxyethyl)thiazole => Thiamin monophosphate. 4-Amino-5-hydroxymethyl-2-methylpyrimidine diphosphate + 4-Methyl-5-(2-phosphooxyethyl)thiazole <=> Diphosphate + Thiamin monophosphate (R03223, EC 2.5.1.3). Catalysed by thiamine-phosphate pyrophosphorylase: thiE.

Further reactions
  Thiamin monophosphate => Thiamine. Thiamin monophosphate + H2O <=> Thiamine + Orthophosphate (R02135, EC 3.1.3.100). Catalysed by ribosome biogenesis GTPase / thiamine phosphate phosphatase: rsgA (NWFMUON74_01590), NWFMUON74_13790.
  Thiamin diphosphate => Thiamin monophosphate. Thiamin diphosphate + H2O <=> Thiamin monophosphate + Orthophosphate (R00615, EC 3.6.1.-). Catalysed by ribosome biogenesis GTPase / thiamine phosphate phosphatase: rsgA, NWFMUON74_13790.
  Thiamin diphosphate => Thiamin triphosphate. Thiamin diphosphate + ADP <=> Thiamin triphosphate + AMP (R11319, EC 2.7.4.3). Catalysed by adenylate kinase: adk (NWFMUON74_08900).
  D-Glyceraldehyde 3-phosphate + Pyruvate => 1-Deoxy-D-xylulose 5-phosphate. Pyruvate + D-Glyceraldehyde 3-phosphate <=> 1-Deoxy-D-xylulose 5-phosphate + CO2 (R05636, EC 2.2.1.7). Catalysed by 1-deoxy-D-xylulose-5-phosphate synthase: dxs (NWFMUON74_25350).
  [Enzyme]-cysteine + L-Cysteine => [Enzyme]-S-sulfanylcysteine. [Enzyme]-cysteine + L-Cysteine <=> [Enzyme]-S-sulfanylcysteine + L-Alanine (R07460, EC 2.8.1.7). Catalysed by cysteine desulfurase: NWFMUON74_19700, NWFMUON74_40610.

This pathway is Thiamine metabolism - Nocardia wallacei.
KEGG pathway nwl00730
Class: Metabolism > Metabolism of cofactors and vitamins
